Galactose metabolism in Rufibacter ruber

Class: Carbohydrate metabolism. Proteins placed by automatic annotation (unreviewed entries).

Member: galactokinase (EC 2.7.1.6). Genes: galK (FHS90_004052, A0A839GWS7)
  alpha-D-galactose + ATP = alpha-D-galactose 1-phosphate + ADP + H(+) [RHEA:13553]
Member: UDP-glucose--hexose-1-phosphate uridylyltransferase (EC 2.7.7.12). Genes: FHS90_004053 (A0A839GXY9)
  alpha-D-galactose 1-phosphate + UDP-alpha-D-glucose = alpha-D-glucose 1-phosphate + UDP-alpha-D-galactose [RHEA:13989]
Member: UDP-glucose 4-epimerase (EC 5.1.3.2). Genes: FHS90_003248 (A0A839GIS0)
  UDP-alpha-D-glucose = UDP-alpha-D-galactose [RHEA:22168]
